AGORA2 Porphyromonas somerae DSM 23386: Reactions with no subsystem
Organism: Porphyromonas somerae DSM 23386
1 reaction.

1. biomass322
   0.0030965 10-Formyltetrahydrofolate + 0.0030965 2-Demethylmenaquinone 8 + 0.0030965 5-Methyltetrahydrofolate + 0.0030965 acyl carrier protein + 0.025011 Peptidoglycan polymer (n subunits) + 0.0030965 Adenosylcobalamin + 0.42793 L-alanine + 0.0030965 S-Adenosyl-L-methionine + 0.2467 L-arginine + 0.20083 L-asparagine + 0.20083 L-aspartate + 40.1102 ATP + 0.0030965 calcium(2+) + 0.0030965 Chloride + 0.010648 cardiolipin (tetraoctadecanoyl, n-C18:0) + 0.010648 cardiolipin (14-methyl-hexadecanoyl, anteiso-C17) + 0.010648 cardiolipin (15-methyl-hexadecanoyl, iso-C17) + 0.0030965 CoA + 0.0030965 Co2+ + 0.025011 core oligosaccharide lipid A + 0.084104 CTP + 0.0030965 Cu2+ + 0.076146 L-cysteine + 0.016965 dATP + 0.015077 dCTP + 0.015077 dGTP + DNA replication + 0.02504 dTDP-L-rhamnose + 0.016965 dTTP + 0.0030965 FAD + 0.0030965 Fe2+ + 0.0030965 Fe3+ + 0.21909 L-glutamine + 0.21909 L-glutamate + 0.50987 Glycine + 0.0030965 Reduced glutathione + 0.13541 GTP + 35.5403 H2O + 0.079264 L-histidine + 0.2418 L-isoleucine + 0.0030965 potassium + 0.02504 KDO(2)-lipid IV(A) with laurate + 0.37539 L-leucine + 0.28544 L-lysine + 0.1278 L-methionine + 0.0030965 magnesium + 0.0030965 Mn2+ + 0.0030965 Menaquinone 8 + 0.0030965 NAD+ + 0.0030965 NADP+ + 0.010648 phosphatidylethanolamine (dioctadecanoyl, n-C18:0) + 0.010648 Phosphatidylethanolamine (14-methyl-hexadecanoyl, anteiso-C17) + 0.010648 Phosphatidylethanolamine (15-methyl-hexadecanoyl, iso-C17) + 0.010648 Phosphatidylglycerol (dioctadecanoyl, n-C18:0) + 0.010648 Phosphatidylglycerol (14-methyl-hexadecanoyl, anteiso-C17) + 0.010648 Phosphatidylglycerol (15-methyl-hexadecanoyl, iso-C17) + 0.15452 L-phenylalanine + 0.0030965 Protoheme + 0.18435 L-proline + Protein biosynthesis + 0.0030965 Putrescine + 0.0030965 Pyridoxal 5-phosphate + 0.0030965 Ubiquinone-8 + 0.0030965 Riboflavin + RNA transcription + 0.17946 L-serine + 0.0030965 Siroheme + 0.0030965 sulfate + 0.0030965 Spermidine + 0.0030965 5,6,7,8-Tetrahydrofolate + 0.0030965 Thiamine diphosphate + 0.21107 L-threonine + 0.047202 L-tryptophan + 0.12068 L-tyrosine + 0.025011 Undecaprenyl diphosphate + 0.090832 UTP + 0.35223 L-valine + 0.0030965 Zinc → 0.025011 Peptidoglycan polymer (n-1 subunits) + 40 ADP + 0.0030965 apoprotein + Produced biomass + 0.0030965 Cobinamide + 0.0030965 5,6-Dimethylbenzimidazole + 40 H+ + 39.9969 phosphate + 0.4846 Diphosphate  (cytoplasm)